Acylcarnitine 7-Methylhenicosanoylcarnitine (SMP0123736, PW125192)

Organism: Homo sapiens
Category: Metabolite Pathway / Metabolic

Summary
7-Methylhenicosanoylcarnitine is an acylcarnitine. The general role of acylcarnitines is to transport acyl-groups, organic acids and fatty acids, from the cytoplasm into the mitochondria so that they can be broken down to produce energy. As part of this process, 7-methylhenicosanoic acid is first transported into the cell via the long-chain fatty acid transport protein 1 (FATP1). Once inside the cell it undergoes a reaction to form an acyl-CoA derivative called 7-methylhenicosanoyl-CoA. This reaction is facilitated by the long-chain fatty-acid CoA ligase 1 protein, which adds a CoA moiety to appropriate acyl groups. Many acyl-CoA groups will then further react with other zwitterionic compounds such as carnitine (to form acylcarnitines) and amino acids (to form acyl amides). The carnitine needed to form acylcarnitines inside the cell is transported into the cell by the organic cation/carnitine transporter 2. In forming an acylcarnitine derivative, 7-methylhenicosanoyl-CoA reacts with L-carnitine to form 7-methylhenicosanoylcarnitine. This reaction is catalyzed by carnitine O-palmitoyltransferase. This enzyme resides in the mitochondrial outer membrane. While this reaction takes place, the 7-methylhenicosanoylcarnitine is moved into the mitochondrial intermembrane space. Following the reaction, the newly synthesized acylcarnitine is transported into the mitochondrial matrix by a mitochondrial carnitine/acylcarnitine carrier protein found in the mitochondrial inner membrane. Once in the matrix, 7-methylhenicosanoylcarnitine can react with the carnitine O-palmitoyltransferase 2 enzyme found in the mitochondrial inner membrane to once again form 7-methylhenicosanoyl-CoA and L-carnitine. 7-Methylhenicosanoyl-CoA then enters into the mitochondrial beta-oxidation pathway to form aceytl-CoA. Acetyl-CoA can go on to enter the TCA cycle, or it can react with L-carnitine to form L-acetylcarnitine in a reaction catalyzed by Carnitine O-acetyltransferase. This reaction can occur in both directions, and L-acetylcarnitine and CoA can react to form acetyl-CoA and L-carnitine in certain circumstances. Finally, acetyl-CoA in the cytosol can be catalyzed by acetyl-CoA carboxylase 1 to form malonyl-CoA, which inhibits the action of carnitine O-palmitoyltransferase 1, thereby preventing 7-methylhenicosanoylcarnitine from forming and thereby preventing it from being transported into the mitochondria.

Reactions among these elements
1. Malonyl-CoA => Acetyl-CoA + Carbon dioxide; catalysed by Malonyl-CoA decarboxylase, mitochondrial (MLYCD)
2. Acetyl-CoA + L-Carnitine <=> L-Acetylcarnitine + Coenzyme A; catalysed by Carnitine O-acetyltransferase (CRAT)
3. L-Acetylcarnitine + L-Carnitine => Acetyl-CoA + Coenzyme A; catalysed by Carnitine O-acetyltransferase (CRAT)
4. Acetyl-CoA => Malonyl-CoA; catalysed by Acetyl-CoA carboxylase 1 (ACACA)

Proteins
Carnitine O-palmitoyltransferase 1, liver isoform (CPT1A, P50416); Long-chain fatty acid transport protein 1 (SLC27A1, Q6PCB7); Mitochondrial carnitine/acylcarnitine carrier protein (SLC25A20, O43772); Long-chain-fatty-acid--CoA ligase 1 (ACSL1, P33121); Acetyl-CoA carboxylase 1 (ACACA, Q13085); Malonyl-CoA decarboxylase, mitochondrial (MLYCD, O95822); Carnitine O-palmitoyltransferase 2, mitochondrial (CPT2, P23786); Carnitine O-acetyltransferase (CRAT, P43155); Transporter

Genes in the diagram
SLC22A5

Compounds and other labels in the diagram
Acetyl-CoA; Adenosine monophosphate; Adenosine triphosphate; Biotin; Carbon dioxide; Coenzyme A; Fatty Acids; L-Acetylcarnitine; L-Carnitine; Magnesium; Malonyl-CoA; Manganese; Pyrophosphate

References
PMID 1607358, PMID 8584017, PMID 14702039, PMID 12189492, PMID 7892212